A KEGG organism pathway
Organism: Podarcis raffonei (Aeolian wall lizard) (Eukaryotes > Animals > Reptiles > Squamata)
Projected from a reference pathway through KEGG orthologs, so not all of it need apply to this organism.

[Reaction sequence 1]
1. 3-Phospho-D-glycerate <=> 3-Phosphonooxypyruvate. 3-Phospho-D-glycerate + NAD+ <=> 3-Phosphonooxypyruvate + NADH + H+ (R01513, EC 1.1.1.95). Catalysed by D-3-phosphoglycerate dehydrogenase / 2-oxoglutarate reductase: PHGDH (128415172).
2. 3-Phosphonooxypyruvate <=> O-Phospho-L-serine. O-Phospho-L-serine + 2-Oxoglutarate <=> 3-Phosphonooxypyruvate + L-Glutamate (R04173, EC 2.6.1.52). Catalysed by phosphoserine aminotransferase: PSAT1 (128423228).
3. O-Phospho-L-serine => L-Serine. O-Phospho-L-serine + H2O <=> L-Serine + Orthophosphate (R00582, EC 3.1.3.3). Catalysed by phosphoserine phosphatase: PSPH (128402401).

[Reaction sequence 2]
1. Choline => Betaine aldehyde. Choline + Acceptor <=> Betaine aldehyde + Reduced acceptor (R01025, EC 1.1.99.1). Catalysed by choline dehydrogenase: CHDH (128408308).
2. Betaine aldehyde => Betaine. Betaine aldehyde + NAD+ + H2O <=> Betaine + NADH + 2 H+ (R02565, EC 1.2.1.8). Catalysed by aldehyde dehydrogenase family 7 member A1: ALDH7A1 (128423011). Alternatively: Betaine aldehyde + NADP+ + H2O <=> Betaine + NADPH + 2 H+ (R02566, EC 1.2.1.8). Catalysed by aldehyde dehydrogenase family 7 member A1: ALDH7A1.

[Reaction sequence 3]
1. Glycine + Lipoylprotein <=> [Protein]-S8-aminomethyldihydrolipoyllysine + CO2 (R03425, EC 1.4.4.2). Catalysed by glycine cleavage system P protein (glycine dehydrogenase): GLDC (128405372).
2. [Protein]-S8-aminomethyldihydrolipoyllysine + Tetrahydrofolate <=> Dihydrolipoylprotein + 5,10-Methylenetetrahydrofolate + Ammonia (R04125, EC 2.1.2.10). Catalysed by glycine cleavage system T protein (aminomethyltransferase): AMT (128408111).
3. Dihydrolipoylprotein => Lipoylprotein. Dihydrolipoylprotein + NAD+ <=> Lipoylprotein + NADH + H+ (R03815, EC 1.8.1.4). Catalysed by dihydrolipoyl dehydrogenase: DLD (128422301).
4. From the substrate of step 2: Glycine + Tetrahydrofolate => Ammonia + 5,10-Methylenetetrahydrofolate. Glycine + Tetrahydrofolate + NAD+ <=> 5,10-Methylenetetrahydrofolate + Ammonia + CO2 + NADH + H+ (R01221, EC 1.4.1.27). Catalysed by glycine cleavage system P protein (glycine dehydrogenase): GLDC; dihydrolipoyl dehydrogenase: DLD; glycine cleavage system T protein (aminomethyltransferase): AMT; glycine cleavage system H protein: GCSH (128419161).

[Reaction sequence 4]
1. Betaine => N,N-Dimethylglycine. Betaine + L-Homocysteine <=> N,N-Dimethylglycine + L-Methionine (R02821, EC 2.1.1.5). Catalysed by betaine-homocysteine S-methyltransferase: 128423192.
2. N,N-Dimethylglycine => Sarcosine. N,N-Dimethylglycine + Tetrahydrofolate + Electron-transferring flavoprotein <=> Sarcosine + 5,10-Methylenetetrahydrofolate + Reduced electron-transferring flavoprotein (R01565, EC 1.5.8.4). Catalysed by dimethylglycine dehydrogenase: DMGDH (128423191).
3. Sarcosine => Glycine. Sarcosine + Tetrahydrofolate + Electron-transferring flavoprotein <=> Glycine + 5,10-Methylenetetrahydrofolate + Reduced electron-transferring flavoprotein (R00611, EC 1.5.8.3). Catalysed by sarcosine dehydrogenase: SARDH (128406238).

[Reaction sequence 5]
1. L-Serine + L-Homocysteine => L-Cystathionine. L-Serine + L-Homocysteine <=> L-Cystathionine + H2O (R01290, EC 4.2.1.22). Catalysed by cystathionine beta-synthase: 128413057, 128413058.
2. L-Cystathionine <=> L-Cysteine. L-Cystathionine + H2O <=> L-Cysteine + Ammonia + 2-Oxobutanoate (R01001, EC 4.4.1.1). Catalysed by cystathionine gamma-lyase: CTH (128415613).

[Reaction sequence 6]
1. L-Arginine => Guanidinoacetate. L-Arginine + Glycine <=> L-Ornithine + Guanidinoacetate (R00565, EC 2.1.4.1). Catalysed by glycine amidinotransferase: GATM (128401733).
2. Guanidinoacetate => Creatine. S-Adenosyl-L-methionine + Guanidinoacetate <=> S-Adenosyl-L-homocysteine + Creatine (R01883, EC 2.1.1.2). Catalysed by guanidinoacetate N-methyltransferase: GAMT (128405766).
3. Creatine => Phosphocreatine. ATP + Creatine <=> ADP + Phosphocreatine (R01881, EC 2.7.3.2). Catalysed by creatine kinase: CKMT1A (128401669), CKB (128402467), CKMT2 (128423739); creatine kinase M-type: CKM (128420219).
4. Phosphocreatine => Creatinine. Phosphocreatine <=> Creatinine + Orthophosphate (R07420). Non-enzymatic.

[Reaction sequence 7 (genes listed for only part of it)]
1. Betaine => N,N-Dimethylglycine. Reaction R13016. No gene is listed for this step.
2. N,N-Dimethylglycine => Sarcosine. Reaction R01565 (DMGDH), as in step 2 of reaction sequence 4.
3. Sarcosine => Glycine. Sarcosine + H2O + Oxygen <=> Glycine + Formaldehyde + Hydrogen peroxide (R00610, EC 1.5.3.1). Catalysed by sarcosine oxidase / L-pipecolate oxidase: PIPOX (128403035).
4. Glycine <=> L-Serine. 5,10-Methylenetetrahydrofolate + Glycine + H2O <=> Tetrahydrofolate + L-Serine (R00945, EC 2.1.2.1). Catalysed by glycine hydroxymethyltransferase: SHMT1 (128401321), SHMT2 (128404673).
5. L-Serine => Pyruvate. L-Serine <=> Pyruvate + Ammonia (R00220, EC 4.3.1.17, 4.3.1.19). Catalysed by threonine dehydratase: 128413757; L-serine/L-threonine ammonia-lyase: 128404360, 128404361.

[Further reactions]
  L-Threonine <=> Glycine. L-Threonine <=> Glycine + Acetaldehyde (R00751, EC 4.1.2.48). Catalysed by threonine aldolase: 128407354.
  Glycine => Glyoxylate. Glycine + H2O + Oxygen <=> Glyoxylate + Ammonia + Hydrogen peroxide (R00366, EC 1.4.3.3). Catalysed by D-amino-acid oxidase: DAO (128399514).
  Glycine <=> Sarcosine. S-Adenosyl-L-methionine + Glycine <=> S-Adenosyl-L-homocysteine + Sarcosine (R00367, EC 2.1.1.20). Catalysed by glycine N-methyltransferase: GNMT (128411262).
  Glycine <=> L-2-Amino-3-oxobutanoic acid. Acetyl-CoA + Glycine <=> CoA + L-2-Amino-3-oxobutanoic acid (R00371, EC 2.3.1.29). Catalysed by glycine C-acetyltransferase: GCAT (128422704).
  Aminoacetone => Methylglyoxal. Aminoacetone + H2O + Oxygen <=> Methylglyoxal + Ammonia + Hydrogen peroxide (R02529, EC 1.4.3.21, 1.4.3.4). Catalysed by monoamine oxidase: 128413076, MAOB (128413077); primary-amine oxidase: 128400000, 128400002, 128413452, 128413467.
  Glycine <=> Glyoxylate. Glycine + 2-Oxoglutarate <=> Glyoxylate + L-Glutamate (R00372, EC 2.6.1.44). Catalysed by alanine-glyoxylate transaminase / (R)-3-amino-2-methylpropionate-pyruvate transaminase: AGXT2 (128423485); alanine-glyoxylate transaminase / serine-glyoxylate transaminase / serine-pyruvate transaminase: AGXT (128414443).
  Glycine => 5-Aminolevulinate. Succinyl-CoA + Glycine <=> 5-Aminolevulinate + CoA + CO2 (R00830, EC 2.3.1.37). Catalysed by 5-aminolevulinate synthase: ALAS2 (128405425), ALAS1 (128408202).
  Glycine <=> L-Allothreonine. L-Allothreonine <=> Glycine + Acetaldehyde (R06171, EC 4.1.2.48). Catalysed by threonine aldolase: 128407354.
  L-Threonine => 2-Oxobutanoate. L-Threonine <=> 2-Oxobutanoate + Ammonia (R00996, EC 4.3.1.19). Catalysed by threonine dehydratase: 128413757; L-serine/L-threonine ammonia-lyase: 128404360, 128404361.
  L-Threonine => L-2-Amino-3-oxobutanoic acid. L-Threonine + NAD+ <=> L-2-Amino-3-oxobutanoic acid + NADH + H+ (R01465, EC 1.1.1.103). Catalysed by threonine 3-dehydrogenase: 128411438.
  L-Serine <=> Hydroxypyruvate. L-Serine + Pyruvate <=> Hydroxypyruvate + L-Alanine (R00585, EC 2.6.1.51). Catalysed by alanine-glyoxylate transaminase / serine-glyoxylate transaminase / serine-pyruvate transaminase: AGXT.
  L-Serine <=> Glycine. L-Serine + Glyoxylate <=> Hydroxypyruvate + Glycine (R00588, EC 2.6.1.45). Catalysed by alanine-glyoxylate transaminase / serine-glyoxylate transaminase / serine-pyruvate transaminase: AGXT.
  D-Serine <=> Pyruvate. D-Serine <=> Pyruvate + Ammonia (R00221, EC 4.3.1.18). Catalysed by D-serine ammonia-lyase: 128423870.
  L-Serine => L-Cysteine. L-Serine + Hydrogen sulfide <=> L-Cysteine + H2O (R00891, EC 4.2.1.22). Catalysed by cystathionine beta-synthase: 128413057, 128413058.
  D-Glycerate <=> Hydroxypyruvate. D-Glycerate + NAD+ <=> Hydroxypyruvate + NADH + H+ (R01388, EC 1.1.1.81). Catalysed by glyoxylate/hydroxypyruvate reductase: GRHPR (128404709).
  D-Glycerate <=> Hydroxypyruvate. D-Glycerate + NADP+ <=> Hydroxypyruvate + NADPH + H+ (R01392, EC 1.1.1.79, 1.1.1.81). Catalysed by glyoxylate/hydroxypyruvate reductase: GRHPR.
  D-Glycerate => 2-Phospho-D-glycerate. D-Glycerate + ATP <=> 2-Phospho-D-glycerate + ADP (R08572, EC 2.7.1.165). Catalysed by glycerate 2-kinase: GLYCTK (128408196).
  2-Phospho-D-glycerate <=> 3-Phospho-D-glycerate (R01518, EC 5.4.2.11). Catalysed by 2,3-bisphosphoglycerate-dependent phosphoglycerate mutase: PGAM2 (128402892), PGAM1 (128414345); bisphosphoglycerate/phosphoglycerate mutase: BPGM (128422059).

The pathway described above: Glycine, serine and threonine metabolism - Podarcis raffonei (Aeolian wall lizard)
KEGG pathway praf00260
Class: Metabolism > Amino acid metabolism

[Modules complete in this genome]
  Serine biosynthesis, glycerate-3P => serine (M00020)
  Cysteine biosynthesis, homocysteine + serine => cysteine (M00338)
  Creatine pathway (M00047)
  Betaine biosynthesis, choline => betaine (M00555)
  Glycine cleavage system (M00621)
  Betaine metabolism, animals, betaine => glycine (M00974)
